Chorismate biosynthesis in Trametes pubescens

Class: Metabolic intermediate biosynthesis. Proteins placed by automatic annotation (unreviewed entries).

Sub-pathway: chorismate from D-erythrose 4-phosphate and phosphoenolpyruvate
Step 1 of 7: 3-deoxy-7-phosphoheptulonate synthase (EC 2.5.1.54). Genes: TRAPUB_12 (A0A1M2VN96)
  D-erythrose 4-phosphate + phosphoenolpyruvate + H2O = 7-phospho-2-dehydro-3-deoxy-D-arabino-heptonate + phosphate [RHEA:14717]
Step 6 of 7: 3-phosphoshikimate 1-carboxyvinyltransferase (EC 2.5.1.19); 3-dehydroquinate synthase (EC 4.2.3.4); 3-dehydroquinate dehydratase (EC 4.2.1.10); shikimate dehydrogenase (NADP(+)) (EC 1.1.1.25); shikimate kinase (EC 2.7.1.71). Genes: TRAPUB_3167 (A0A1M2VEH6)
  3-phosphoshikimate + phosphoenolpyruvate = 5-O-(1-carboxyvinyl)-3-phosphoshikimate + phosphate [RHEA:21256]
  7-phospho-2-dehydro-3-deoxy-D-arabino-heptonate = 3-dehydroquinate + phosphate [RHEA:21968]
  3-dehydroquinate = 3-dehydroshikimate + H2O [RHEA:21096]
  shikimate + NADP(+) = 3-dehydroshikimate + NADPH + H(+) [RHEA:17737]
  shikimate + ATP = 3-phosphoshikimate + ADP + H(+) [RHEA:13121]
Step 7 of 7: chorismate synthase (EC 4.2.3.5). Genes: TRAPUB_11893 (A0A1M2VVE4)
  5-O-(1-carboxyvinyl)-3-phosphoshikimate = chorismate + phosphate [RHEA:21020]
